L-tryptophan biosynthesis in Candidatus Accumulibacter adjunctus

Class: Amino-acid biosynthesis. Proteins placed by automatic annotation (unreviewed entries).

Sub-pathway: L-tryptophan from chorismate
Step 1 of 5: anthranilate synthase (EC 4.1.3.27). Genes: trpE (AW08_02668, A0A011NNS7)
  chorismate + L-glutamine = anthranilate + pyruvate + L-glutamate + H(+) [RHEA:21732]
Step 2 of 5: anthranilate phosphoribosyltransferase (EC 2.4.2.18). Genes: trpD (AW08_02662, A0A011MUP1)
  N-(5-phospho-beta-D-ribosyl)anthranilate + diphosphate = 5-phospho-alpha-D-ribose 1-diphosphate + anthranilate [RHEA:11768]
Step 3 of 5: phosphoribosylanthranilate isomerase (EC 5.3.1.24). Genes: trpF (AW08_01553, A0A011MDV9)
  N-(5-phospho-beta-D-ribosyl)anthranilate = 1-(2-carboxyphenylamino)-1-deoxy-D-ribulose 5-phosphate [RHEA:21540]
Step 4 of 5: indole-3-glycerol-phosphate synthase (EC 4.1.1.48). Genes: trpC (AW08_02661, A0A011NPB1)
  1-(2-carboxyphenylamino)-1-deoxy-D-ribulose 5-phosphate + H(+) = (1S,2R)-1-C-(indol-3-yl)glycerol 3-phosphate + CO2 + H2O [RHEA:23476]
Step 5 of 5: tryptophan synthase (EC 4.2.1.20). Genes: trpA (AW08_01555, A0A011NTU0), trpB_2 (AW08_01554, A0A011PNS9), trpB_1 (AW08_01281, A0A011PQB4)
  (1S,2R)-1-C-(indol-3-yl)glycerol 3-phosphate + L-serine = D-glyceraldehyde 3-phosphate + L-tryptophan + H2O [RHEA:10532]
